A KEGG organism pathway
Organism: Malus domestica (apple) (Eukaryotes > Plants > Eudicots > Rose family)
Projected from a reference pathway through KEGG orthologs, so not all of it need apply to this organism.

## Reactions
* Succinate + Quinone => Fumarate + Hydroquinone. Quinone + Succinate <=> Hydroquinone + Fumarate (R02164, EC 1.3.5.1). Catalysed by succinate dehydrogenase (ubiquinone) cytochrome b560 subunit: 103449071; succinate dehydrogenase (ubiquinone) subunit 4: sdh4 (13630183).
* Ubiquinone + NADH + H+ => Ubiquinol + NAD+. Ubiquinone + NADH + H+ + 4 H+ <=> Ubiquinol + NAD+ + 4 H+ (R11945, EC 7.1.1.2). Catalysed by NADH-ubiquinone oxidoreductase chain 1: nad1 (13630238); NADH-ubiquinone oxidoreductase chain 2: nad2 (13630220); NADH-ubiquinone oxidoreductase chain 3: 114825879, nad3 (13630211); NADH-ubiquinone oxidoreductase chain 4: nad4 (13630194); NADH-ubiquinone oxidoreductase chain 4L: nad4L (13630195); NADH-ubiquinone oxidoreductase chain 5: nad5 (13630239); NADH-ubiquinone oxidoreductase chain 6: nad6 (13630199); NADH dehydrogenase (ubiquinone) Fe-S protein 1: 103426210; NADH dehydrogenase (ubiquinone) Fe-S protein 2: nad7 (13630185); NADH dehydrogenase (ubiquinone) Fe-S protein 3: nad9 (13630184); NADH dehydrogenase (ubiquinone) Fe-S protein 8: 103440407; NADH dehydrogenase (ubiquinone) flavoprotein 2: 103436074; NAD(P)H-quinone oxidoreductase subunit 1: ndhA (71430896); NAD(P)H-quinone oxidoreductase subunit 2: 103400707, ndhB (71430875), ndhB (71430910); NAD(P)H-quinone oxidoreductase subunit 3: ndhC (71430830); NAD(P)H-quinone oxidoreductase subunit 4: ndhD (71430891); NAD(P)H-quinone oxidoreductase subunit 4L: ndhE (71430893); NAD(P)H-quinone oxidoreductase subunit 5: ndhF (71430887); NAD(P)H-quinone oxidoreductase subunit 6: ndhG (71430894); NAD(P)H-quinone oxidoreductase subunit H: ndhH (71430897); NAD(P)H-quinone oxidoreductase subunit J: ndhJ (71430828); NAD(P)H-quinone oxidoreductase subunit K: ndhK (71430829).

## Other genes on the map
* 103452493: cytochrome b-c1 complex subunit Rieske-4, mitochondrial-like [K00411; EC 7.1.1.8]
* cob (13630213): cytochrome b [K00412]
* 103402150: cytochrome b-c1 complex subunit 6-1, mitochondrial-like [K00416]
* 103433257: cytochrome b-c1 complex subunit 9, mitochondrial-like [K00419]
* 103452224: cytochrome b-c1 complex subunit 9, mitochondrial-like [K00419]
* 103439488: soluble inorganic pyrophosphatase 1 [K01507; EC 3.6.1.1]
* 103404406: plasma membrane ATPase 1-like [K01535; EC 7.1.2.1]
* 103405329: ATPase 10, plasma membrane-type [K01535; EC 7.1.2.1]
* 103424044: plasma membrane ATPase 4 [K01535; EC 7.1.2.1]
* 103427520: ATPase 11, plasma membrane-type-like [K01535; EC 7.1.2.1]
* 103435662: plasma membrane ATPase 4-like [K01535; EC 7.1.2.1]
* 103437790: LOW QUALITY PROTEIN: ATPase 11, plasma membrane-type [K01535; EC 7.1.2.1]
* 103441340: plasma membrane ATPase 4-like [K01535; EC 7.1.2.1]
* 103441564: plasma membrane ATPase 1-like [K01535; EC 7.1.2.1]
* 103443928: ATPase 9, plasma membrane-type [K01535; EC 7.1.2.1]
* 103447220: ATPase 8, plasma membrane-type [K01535; EC 7.1.2.1]
* 103456100: plasma membrane ATPase 4 [K01535; EC 7.1.2.1]
* 114821182: ATPase 11, plasma membrane-type-like [K01535; EC 7.1.2.1]
* 114822601: ATPase 10, plasma membrane-type-like [K01535; EC 7.1.2.1]
* atpI (71430801): CF0 subunit IV [K02108]
* 108169624: ATP synthase subunit b', chloroplastic [K02109]
* atp8 (13630196): ATP synthase F0 subunit 8 [K02109]
* atpF (71430799): CF0 subunit I [K02109]
* atpH (71430800): CF0 subunit III [K02110]
* 139196617: LOW QUALITY PROTEIN: ATP synthase subunit alpha, chloroplastic [K02111; EC 7.1.2.2, 7.2.2.1]
* atpA (71430798): CF1 subunit alpha [K02111; EC 7.1.2.2, 7.2.2.1]
* atpB (71430834): CF1 subunit beta [K02112; EC 7.1.2.2, 7.2.2.1]
* 103426332: ATP synthase delta chain, chloroplastic [K02113]
* 103429793: ATP synthase subunit delta, chloroplastic-like [K02113]
* 103443904: ATP synthase subunit delta, chloroplastic [K02113]
* atpE (71430833): CF1 subunit epsilon [K02114]
* 103438301: ATP synthase gamma chain, chloroplastic-like [K02115]
* 103446721: ATP synthase gamma chain, chloroplastic [K02115]
* 103448401: ATP synthase gamma chain, chloroplastic-like [K02115]
* 108173451: ATP synthase gamma chain, chloroplastic [K02115]
* 114827169: LOW QUALITY PROTEIN: uncharacterized protein LOC114827169 [K02126]
* atp6 (13630235): ATP synthase F0 subunit 6 [K02126]
* 139187917: F-type H+-transporting ATPase subunit a [K02126]
* 114825501: F-type H+-transporting ATPase subunit c [K02128]
* atp9 (13630228): F-type H+-transporting ATPase subunit c [K02128]
* atp1 (13630204): F-type H+-transporting ATPase subunit alpha [K02132]
* 103414229: ATP synthase subunit beta, mitochondrial [K02133; EC 7.1.2.2]
* 103438048: ATP synthase subunit beta, mitochondrial isoform X1 [K02133; EC 7.1.2.2]
* 103432490: ATP synthase subunit d, mitochondrial [K02138]
* 103428706: V-type proton ATPase subunit B2 [K02147]
* 103444907: V-type proton ATPase subunit B2 [K02147]
* 103404142: V-type proton ATPase subunit C-like [K02148]
* 103433286: V-type proton ATPase subunit G 1-like [K02152]
* 103428061: V-type proton ATPase subunit E1 [K02153]
* 103430080: V-type proton ATPase subunit E1 [K02153]
* 103412077: LOW QUALITY PROTEIN: V-type proton ATPase subunit a3 [K02154]
* 103421945: V-type proton ATPase subunit a1 [K02154]
* 114819519: V-type proton ATPase subunit a1-like [K02154]
* 114822918: V-type proton ATPase subunit a3-like [K02154]
* 103431630: V-type proton ATPase subunit C4-like [K02155]
* 103436127: V-type proton ATPase 16 kDa proteolipid subunit [K02155]
* 103441575: V-type proton ATPase 16 kDa proteolipid subunit [K02155]
* 114824771: V-type proton ATPase 16 kDa proteolipid subunit [K02155]
* cox1 (13630227): cytochrome c oxidase subunit I [K02256; EC 7.1.1.9]
* 103431812: protoheme IX farnesyltransferase, mitochondrial-like isoform X1 [K02257; EC 2.5.1.141]
* 103441929: protoheme IX farnesyltransferase, mitochondrial-like [K02257; EC 2.5.1.141]
* 103407327: cytochrome c oxidase assembly protein COX11, mitochondrial-like [K02258]
* 103420506: cytochrome c oxidase assembly protein COX11, mitochondrial-like isoform X1 [K02258]
* 103407255: LOW QUALITY PROTEIN: cytochrome c oxidase assembly protein COX15-like [K02259; EC 1.17.99.9]
* 103438572: LOW QUALITY PROTEIN: cytochrome c oxidase assembly protein COX15-like [K02259; EC 1.17.99.9]
* 103448680: cytochrome c oxidase copper chaperone 2 [K02260]
* cox2 (13630207): cytochrome c oxidase subunit II [K02261]
* cox3 (13630218): cytochrome c oxidase subunit III [K02262]
* 103435459: cytochrome c oxidase subunit 5b-2, mitochondrial-like [K02265]
* 103420073: cytochrome c oxidase subunit 6b-1-like [K02267]
* 103424037: cytochrome c oxidase subunit 6b-2 [K02267]
* 103400130: NADH dehydrogenase [ubiquinone] iron-sulfur protein 4, mitochondrial-like [K03937]
* 103426515: NADH dehydrogenase (ubiquinone) Fe-S protein 6 [K03939]
* 114819965: NADH dehydrogenase (ubiquinone) 1 alpha subcomplex subunit 1 [K03945]
* 103443218: probable NADH dehydrogenase [ubiquinone] 1 alpha subcomplex subunit 5, mitochondrial [K03949]
* 114821940: NADH dehydrogenase [ubiquinone] 1 alpha subcomplex subunit 8-B-like isoform X1 [K03952]
* 103403466: NADH dehydrogenase [ubiquinone] 1 beta subcomplex subunit 7-like [K03963]
* 103441793: cytochrome c [K08738]
* 114821521: cytochrome c [K08738]

Name of this pathway: Oxidative phosphorylation - Malus domestica (apple)
KEGG pathway mdm00190
Class: Metabolism > Energy metabolism

## Modules complete in this genome
* NADH:ubiquinone oxidoreductase, mitochondria (M00142)
* NADH dehydrogenase (ubiquinone) Fe-S protein/flavoprotein complex, mitochondria (M00143)
* NAD(P)H:quinone oxidoreductase, chloroplasts and cyanobacteria (M00145)
* Cytochrome bc1 complex respiratory unit (M00151)
* F-type ATPase, prokaryotes and chloroplasts (M00157)
